Methylamine degradation in Parahoeflea olei

Class: One-carbon metabolism. Proteins placed by automatic annotation (unreviewed entries).

Other members. Genes: AWJ14_07755 (A0A1C1YU49)
